# Glycine, serine and threonine metabolism - Thermococcus camini
KEGG pathway tcq00260
Organism: Thermococcus camini (Prokaryotes > Archaea > Methanobacteriota > Thermococcus)
Projected from a reference pathway through KEGG orthologs, so not all of it need apply to this organism.
Class: Metabolism > Amino acid metabolism

Serine is derived from 3-phospho-D-glycerate, an intermediate of glycolysis, and glycine is derived from serine. Threonine is an essential amino acid, which animals cannot synthesize. In bacteria and plants, threonine is derived from aspartate.

Serine biosynthesis, glycerate-3P => serine (module M00020, complete in this genome):
1. 3-Phospho-D-glycerate <=> 3-Phosphonooxypyruvate. 3-Phospho-D-glycerate + NAD+ <=> 3-Phosphonooxypyruvate + NADH + H+ (R01513, EC 1.1.1.95). Catalysed by D-3-phosphoglycerate dehydrogenase / 2-oxoglutarate reductase: TIRI35C_1947.
2. 3-Phosphonooxypyruvate <=> O-Phospho-L-serine. O-Phospho-L-serine + 2-Oxoglutarate <=> 3-Phosphonooxypyruvate + L-Glutamate (R04173, EC 2.6.1.52). Catalysed by phosphoserine transaminase: TIRI35C_0417.
3. O-Phospho-L-serine => L-Serine. O-Phospho-L-serine + H2O <=> L-Serine + Orthophosphate (R00582, EC 3.1.3.3). Catalysed by phosphoserine phosphatase: TIRI35C_1634.

Further reactions:
* L-Aspartate 4-semialdehyde <=> L-Homoserine. L-Homoserine + NAD+ <=> L-Aspartate 4-semialdehyde + NADH + H+ (R01773, EC 1.1.1.3). Catalysed by homoserine dehydrogenase: TIRI35C_0382.
* L-Aspartate 4-semialdehyde <=> L-Homoserine. L-Homoserine + NADP+ <=> L-Aspartate 4-semialdehyde + NADPH + H+ (R01775, EC 1.1.1.3). Catalysed by homoserine dehydrogenase: TIRI35C_0382.
* O-Phospho-L-homoserine => L-Threonine. O-Phospho-L-homoserine + H2O <=> L-Threonine + Orthophosphate (R01466, EC 4.2.3.1). Catalysed by threonine synthase: TIRI35C_0492, thrC (TIRI35C_0535), TIRI35C_1893.
* Glycine <=> L-Serine. 5,10-Methylenetetrahydrofolate + Glycine + H2O <=> Tetrahydrofolate + L-Serine (R00945, EC 2.1.2.1). Catalysed by glycine hydroxymethyltransferase: glyA (TIRI35C_1230).
* [Protein]-S8-aminomethyldihydrolipoyllysine + Tetrahydrofolate <=> Dihydrolipoylprotein + 5,10-Methylenetetrahydrofolate + Ammonia (R04125, EC 2.1.2.10). Catalysed by glycine cleavage system T protein (aminomethyltransferase): gcvT (TIRI35C_1982).
* Glycine <=> L-2-Amino-3-oxobutanoic acid. Acetyl-CoA + Glycine <=> CoA + L-2-Amino-3-oxobutanoic acid (R00371, EC 2.3.1.29). Catalysed by glycine C-acetyltransferase: bioF (TIRI35C_1882).
* L-Threonine => L-2-Amino-3-oxobutanoic acid. L-Threonine + NAD+ <=> L-2-Amino-3-oxobutanoic acid + NADH + H+ (R01465, EC 1.1.1.103). Catalysed by threonine 3-dehydrogenase: tdh (TIRI35C_0762).
* L-Serine => L-Tryptophan. L-Serine + Indoleglycerol phosphate <=> L-Tryptophan + D-Glyceraldehyde 3-phosphate + H2O (R02722, EC 4.2.1.20). Catalysed by tryptophan synthase beta chain: trpB (TIRI35C_0518).
* D-Glycerate => 2-Phospho-D-glycerate. D-Glycerate + ATP <=> 2-Phospho-D-glycerate + ADP (R08572, EC 2.7.1.165). Catalysed by glycerate 2-kinase: gck (TIRI35C_1658).
* 2-Phospho-D-glycerate <=> 3-Phospho-D-glycerate (R01518, EC 5.4.2.12). Catalysed by 2,3-bisphosphoglycerate-independent phosphoglycerate mutase: apgM (TIRI35C_0813).

Other genes on the map:
* gcvH (TIRI35C_1726): glycine cleavage complex lipoylprotein [K02437]

Modules complete in this genome:
* Serine biosynthesis, glycerate-3P => serine (M00020)
